Pentose phosphate pathway in Brachyspira aalborgi PC5587 u
Subsystem of AGORA2 Brachyspira aalborgi PC5587 u, a genome-scale metabolic model of Brachyspira aalborgi PC5587 u, version 2.01. It holds 15 reactions and 14 genes.

- ATP + 2-deoxy-D-ribose => 2-deoxy-D-ribose 5-phosphate(2-) + ADP + proton in the cytosol. Deoxyribokinase (EC 2.7.1.15), encoded by Brachyspira_aalborgi_PC5587_u__.RAST.CDS.858.
- 2-deoxy-D-ribose 5-phosphate(2-) <=> Acetaldehyde + Glyceraldehyde 3-phosphate in the cytosol. 2-Deoxy-D-ribose-5-phosphate acetaldehyde-lyase (EC 4.1.2.4), encoded by Brachyspira_aalborgi_PC5587_u__.RAST.CDS.958.
- 2-Dehydro-3-deoxy-D-gluconate 6-phosphate <=> Glyceraldehyde 3-phosphate + Pyruvate in the cytosol. 2-dehydro-3-deoxy-D-gluconate-6-phosphate (EC 4.1.2.14), encoded by Brachyspira_aalborgi_PC5587_u__.RAST.CDS.61 and Brachyspira_aalborgi_PC5587_u__.RAST.CDS.61.
- Glyceraldehyde 3-phosphate + Sedoheptulose 7-phosphate <=> D-Erythrose 4-phosphate + D-Fructose 6-phosphate in the cytosol. Transaldolase (EC 2.2.1.2), encoded by Brachyspira_aalborgi_PC5587_u__.RAST.CDS.1642.
- Sedoheptulose 1,7-bisphosphate <=> Dihydroxyacetone phosphate + D-Erythrose 4-phosphate in the cytosol. Sedoheptulose 1,7-bisphosphate D-glyceraldehyde-3-phosphate-lyase (EC 4.1.2.13), encoded by Brachyspira_aalborgi_PC5587_u__.RAST.CDS.888 or Brachyspira_aalborgi_PC5587_u__.RAST.CDS.1497.
- D-Erythrose 4-phosphate + D-xylulose 5-phosphate(2-) <=> D-Fructose 6-phosphate + Glyceraldehyde 3-phosphate in the cytosol. Transketolase (EC 2.2.1.1), encoded by Brachyspira_aalborgi_PC5587_u__.RAST.CDS.921 or Brachyspira_aalborgi_PC5587_u__.RAST.CDS.922.
- alpha-D-Ribose 5-phosphate + D-xylulose 5-phosphate(2-) <=> Glyceraldehyde 3-phosphate + Sedoheptulose 7-phosphate in the cytosol. Transketolase (EC 2.2.1.1), encoded by Brachyspira_aalborgi_PC5587_u__.RAST.CDS.921 or Brachyspira_aalborgi_PC5587_u__.RAST.CDS.922.
- ATP + Sedoheptulose 7-phosphate => ADP + proton + Sedoheptulose 1,7-bisphosphate in the cytosol. ATPSedoheptulose 7-phosphate 1-phosphotransferase (EC 2.7.1.11), encoded by Brachyspira_aalborgi_PC5587_u__.RAST.CDS.2409.
- 2-Deoxy-D-ribose 1-phosphate <=> 2-deoxy-D-ribose 5-phosphate(2-) in the cytosol. 2-Deoxy-D-Ribose 1-Phosphate 1, 5-Phosphomutase Ec:5.4.2.7, encoded by Brachyspira_aalborgi_PC5587_u__.RAST.CDS.1302.
- alpha-D-Ribose 1-phosphate <=> alpha-D-Ribose 5-phosphate in the cytosol. Phosphopentomutase (EC 5.4.2.-, 5.4.2.2, 5.4.2.7), encoded by Brachyspira_aalborgi_PC5587_u__.RAST.CDS.1302.
- ATP + alpha-D-Ribose 5-phosphate <=> AMP + proton + 5-Phospho-alpha-D-ribose 1-diphosphate in the cytosol. Phosphoribosylpyrophosphate Synthetase (EC 2.7.6.1), encoded by Brachyspira_aalborgi_PC5587_u__.RAST.CDS.1286.
- alpha-D-Ribose 5-phosphate <=> D-ribulose 5-phosphate(2-) in the cytosol. Ribose-5-Phosphate Isomerase (EC 5.3.1.6), encoded by Brachyspira_aalborgi_PC5587_u__.RAST.CDS.2439.
- D-ribulose 5-phosphate(2-) <=> D-xylulose 5-phosphate(2-) in the cytosol. Ribulose 5-Phosphate 3-Epimerase (EC 5.1.3.1), encoded by Brachyspira_aalborgi_PC5587_u__.RAST.CDS.2423.
- ATP + D-ribose => ADP + proton + alpha-D-Ribose 5-phosphate in the cytosol. Ribokinase (EC 2.7.1.15), encoded by Brachyspira_aalborgi_PC5587_u__.RAST.CDS.858.
- ATP + D-ribulose => ADP + proton + D-ribulose 5-phosphate(2-) in the cytosol. D-Ribulokinase (EC 2.7.1.47), encoded by Brachyspira_aalborgi_PC5587_u__.RAST.CDS.894.